Organism: Eubacterium hominis NSJ-61, genome GCA_014337235.1 (Erysipelotrichia); 7 of 9 orthologous groups of one pathway present.

- SecA, Preprotein translocase subunit SecA (COG0653): H9Q80_00830 (QNM12534.1, 781 aa)
- SecE, Preprotein translocase subunit SecE (COG0690): H9Q80_19330 (QNM12358.1, 58 aa)
- SecG, Protein translocase subunit SecG (COG1314): H9Q80_19235 (QNM12339.1, 76 aa)
- SecY, Preprotein translocase subunit SecY (COG0201): H9Q80_03700 (QNM13071.1, 430 aa), H9Q80_08735 (QNM14005.1, 433 aa)
- Srp, Signal recognition particle GTPase Srp/Ffh (COG0541): H9Q80_15850 (QNM11703.1, 468 aa)
- FtsY, Signal recognition particle GTPase FtsY (COG0552): H9Q80_16505 (QNM11824.1, 325 aa)
- YidC, Membrane protein insertase Oxa1/YidC/SpoIIIJ (COG0706): H9Q80_06345 (QNM13564.1, 330 aa)
Not found in this genome: SecB (COG1952), Oxa1 (COG1422)

Pathway or system: Sec pathway.
